PWY-5386-1 in Minicystis rosea
Subsystem of Minicystis-rosea (paromita98/RECONSTRUCTION-OF-GENOME-SCALE-METABOLIC-MODEL), a genome-scale metabolic model of Minicystis rosea. It holds 4 reactions and 2 genes.

1. (R)-S-Lactoylglutathione hydrolase, EC 3.1.2.6, 3.1.2.8
   H2O + (R)-S-Lactoylglutathione => H+ + GSH + D-Lactate  (cytosol)
   KEGG R01736; MetaNetX MNXR100353

2. (R)-S-Lactoylglutathione methylglyoxal-lyase (isomerizing), EC 4.4.1.5
   (R)-S-Lactoylglutathione <=> GSH + 2-Oxopropanal  (cytosol)
   KEGG R02530; MetaNetX MNXR100355

3. (R)-Lactate:ferricytochrome-c 2-oxidoreductase, EC 1.1.2.4
   2 Cytochrome c3+ + D-Lactate => Pyruvate + 2 H+ + 2 Cytochrome c2+  (cytosol)
   Genes: NZ_CP016211_1_1289300_1290637 or NZ_CP016211_1_2319770_2318433

4. S-(2-Hydroxyacyl)glutathione hydrolase, EC 3.1.2.6, 3.1.2.8
   H2O + S-(2-Hydroxyacyl)glutathione => GSH + 2-Hydroxy carboxylate  (cytosol)
   KEGG R04090; MetaNetX MNXR108648